EMBL GEMs Conexibacter woesei DSM 14684: Valine, leucine and isoleucine degradation
Organism: Conexibacter woesei DSM 14684
4 reactions and 4 genes.
The model file names no subsystems; reactions are grouped by the subsystem or pathway that their identifiers have in BiGG, VMH, KEGG or MetaCyc, so a group may be only a fragment of its pathway.

1. 3-hydroxyacyl-CoA dehydratase (3-hydroxyisobutyryl-CoA) (mitochondria), EC 4.2.1.17
   H2O + 2-Methylprop-2-enoyl-CoA => (S)-3-Hydroxyisobutyryl-CoA  (cytosol)

2. 2 Methylprop 2 enoyl CoA  2 Methylbut 2 enoyl CoA, EC 4.2.1.17
   H2O + Trans-2-Methylbut-2-enoyl-CoA <=> (S)-3-Hydroxy-2-methylbutyryl-CoA  (cytosol)
   Genes: WP_012933141.1 or WP_012933523.1

3. 3 hydroxyacyl CoA dehydrogenase  2 Methylacetoacetyl CoA, EC 1.1.1.35
   NAD+ + (S)-3-Hydroxy-2-methylbutyryl-CoA <=> H+ + NADH + 2-Methyl-3-acetoacetyl-CoA  (cytosol)

4. 2-Methylacetyl-CoA thiolase, EC 2.3.1.9
   CoA + 2-Methyl-3-acetoacetyl-CoA => Acetyl-CoA + Propanoyl-CoA  (cytosol)
   Genes: WP_012931794.1 or WP_012933822.1